Organism: Flagellimonas lutaonensis. Proteins placed by automatic annotation (unreviewed entries).

Other members. Genes: glgB (VC82_332, A0A0D5YNY2)

Pathway: glycogen biosynthesis (glycan biosynthesis) in Flagellimonas lutaonensis.
